MapMan bin: Protein biosynthesis > organelle machinery > plastidial ribosome > large ribosomal subunit proteome > component psRPL15
Species: Vanilla planifolia
Database: MapMan bin assignment (PLAZA 5.0)
Identifier: 17.7.2.1.13
Parent bin: Protein biosynthesis > organelle machinery > plastidial ribosome > large ribosomal subunit proteome

Genes assigned to this bin (2):
- HPP92_009407
- HPP92_009433
